Multi-process regulation > calcium-dependent signalling > CBL-CIPK calcium sensor and kinase complex
Sequoiadendron giganteum, MapMan bin assignment (PLAZA 5.0)

Identifier: 27.7.6
Parent bin: Multi-process regulation > calcium-dependent signalling
Child terms with annotated genes: Multi-process regulation > calcium-dependent signalling > CBL-CIPK calcium sensor and kinase complex > calcium sensor (CBL) (10); Multi-process regulation > calcium-dependent signalling > CBL-CIPK calcium sensor and kinase complex > CBL-dependent protein kinase (CIPK) (15)

Multi-process regulation > calcium-dependent signalling > CBL-CIPK calcium sensor and kinase complex > calcium sensor (CBL) (10):
SEGI_22143, SEGI_41584, SEGI_10240, SEGI_04790, SEGI_21845, SEGI_24759, SEGI_37317, SEGI_07280, SEGI_19977, SEGI_19352

Multi-process regulation > calcium-dependent signalling > CBL-CIPK calcium sensor and kinase complex > CBL-dependent protein kinase (CIPK) (15):
SEGI_14051, SEGI_16939, SEGI_09571, SEGI_32276, SEGI_36996, SEGI_06295, SEGI_07185, SEGI_00921, SEGI_00620, SEGI_37432, SEGI_40060, SEGI_02607, SEGI_02009, SEGI_18795, SEGI_29607
